Organism: Rhodococcus spelaei. Proteins placed by automatic annotation (unreviewed entries).

Sub-pathway: IMP from hypoxanthine
Step 1 of 1: hypoxanthine phosphoribosyltransferase (EC 2.4.2.8). Genes: hpt (FK531_02985, A0A541BSL8)
  IMP + diphosphate = hypoxanthine + 5-phospho-alpha-D-ribose 1-diphosphate [RHEA:17973]
  GMP + diphosphate = guanine + 5-phospho-alpha-D-ribose 1-diphosphate [RHEA:25424]

Pathway: IMP biosynthesis via salvage pathway (purine metabolism) in Rhodococcus spelaei.
